Phosphatidylcholine biosynthesis in Aspergillus glaucus CBS 516.65

Class: Phospholipid metabolism. Proteins placed by automatic annotation (unreviewed entries).

Member: phosphatidylethanolamine N-methyltransferase (EC 2.1.1.17). Genes: ASPGLDRAFT_117652 (A0A1L9VXC2)
  a 1,2-diacyl-sn-glycero-3-phosphoethanolamine + S-adenosyl-L-methionine = a 1,2-diacyl-sn-glycero-3-phospho-N-methylethanolamine + S-adenosyl-L-homocysteine + H(+) [RHEA:11164]
Member: phosphatidyl-N-methylethanolamine N-methyltransferase (EC 2.1.1.71). Genes: ASPGLDRAFT_67005 (A0A1L9VHE6)
  a 1,2-diacyl-sn-glycero-3-phospho-N-methylethanolamine + S-adenosyl-L-methionine = a 1,2-diacyl-sn-glycero-3-phospho-N,N-dimethylethanolamine + S-adenosyl-L-homocysteine + H(+) [RHEA:32735]
  a 1,2-diacyl-sn-glycero-3-phospho-N,N-dimethylethanolamine + S-adenosyl-L-methionine = a 1,2-diacyl-sn-glycero-3-phosphocholine + S-adenosyl-L-homocysteine + H(+) [RHEA:32739]
